One subsystem of EMBL GEMs Flavobacterium johnsoniae UW101 UW101 ATCC 17061, a genome-scale metabolic model of Flavobacterium johnsoniae UW101 UW101 ATCC 17061: 3 reactions and 4 genes.
The model file names no subsystems; reactions are grouped by the subsystem or pathway that their identifiers have in BiGG, VMH, KEGG or MetaCyc, so a group may be only a fragment of its pathway.

- Crotonoyl-CoA + H+ + NADH => Butanoyl-CoA + NAD+ in the cytosol. Acyl-CoA dehydrogenase (butanoyl-CoA) (EC 1.3.99.2), encoded by FJOH_RS02370 or FJOH_RS10035 or FJOH_RS24560.
- H+ + Trans-Hex-2-enoyl-CoA + NADH => Hexanoyl-CoA (n-C6:0CoA) + NAD+ in the cytosol. Acyl-CoA dehydrogenase (hexanoyl-CoA) (EC 1.3.1.44), encoded by FJOH_RS02370.
- ATP + CoA + Tetradecanoate (n-C14:0) => AMP + Diphosphate + Tetradecanoyl-CoA (n-C14:0CoA) in the cytosol. Fatty acid  CoA ligase  tetradecanoate, encoded by FJOH_RS16480.

Genes: FJOH_RS02370, FJOH_RS10035, FJOH_RS24560, FJOH_RS16480

Subsystem: Fatty Acid Degradation